EMBL GEMs Romboutsia lituseburensis DSM 797: Pyruvate metabolism
Organism: Romboutsia lituseburensis DSM 797
9 reactions and 13 genes.
The model file names no subsystems; reactions are grouped by the subsystem or pathway that their identifiers have in BiGG, VMH, KEGG or MetaCyc, so a group may be only a fragment of its pathway.

- Acetate + ATP <-> Acetyl phosphate + ADP in the cytosol. Acetate kinase (EC 2.7.2.15), encoded by WP_092726098.1.
- Acetyl-CoA + Phosphate <-> Acetyl phosphate + Coenzyme A in the cytosol. Phosphotransacetylase (EC 2.3.1.8), encoded by WP_092727229.1.
- L-Lactate <-> D-Lactate in the cytosol. Lactate racemase (EC 5.1.2.1), encoded by WP_092726105.1.
- H+ + Oxaloacetate -> CO2 + Pyruvate in the cytosol. Oxaloacetate decarboxylase (EC 4.1.1.3), encoded by WP_092723178.1.
- Coenzyme A + Pyruvate -> Acetyl-CoA + Formate in the cytosol. Pyruvate formate lyase (EC 2.3.1.54), encoded by WP_092726653.1 or (WP_092725086.1 and WP_092725087.1) or (WP_092726651.1 and WP_092726653.1).
- Acetaldehyde + Coenzyme A + Nicotinamide adenine dinucleotide <-> Acetyl-CoA + H+ + Nicotinamide adenine dinucleotide - reduced in the cytosol. Acetaldehyde dehydrogenase (acetylating) (EC 1.2.1.10), encoded by WP_092721768.1 or WP_092724914.1 or WP_092726481.1.
- Acetyl-CoA + 2 H+ + 2 Nicotinamide adenine dinucleotide - reduced -> Coenzyme A + Ethanol + 2 Nicotinamide adenine dinucleotide in the cytosol. Acetaldehyde dehydrogenase, encoded by WP_092724914.1.
- Ethanol + Nicotinamide adenine dinucleotide <-> Acetaldehyde + H+ + Nicotinamide adenine dinucleotide - reduced in the cytosol. Alcohol dehydrogenase (ethanol) (EC 1.1.1.71), encoded by WP_092721786.1 or WP_092721794.1 or WP_092724914.1.
- Acetaldehyde + H+ + Nicotinamide adenine dinucleotide - reduced -> Ethanol + Nicotinamide adenine dinucleotide in the cytosol. Alcohol dehydrogenase  reverse rxn  acetaldehyde   ethanol (EC 1.1.1.71), encoded by WP_092724914.1.

Genes: WP_092721768.1, WP_092724914.1, WP_092726481.1, WP_092726098.1, WP_092721786.1, WP_092721794.1, WP_092726105.1, WP_092723178.1, WP_092726653.1, WP_092725086.1, WP_092725087.1, WP_092726651.1, WP_092727229.1